A KEGG organism pathway
Organism: Halomonas profundus (Prokaryotes > Bacteria > other Gammaproteobacteria > Halomonas)
Genes are placed on KEGG's reference pathway by orthology. The organism may not use every step.

## Genes
* htpG (LMS44_08510): molecular chaperone HtpG [K04079]
* LMS44_19845: Hsp20/alpha crystallin family protein [K13993]

Name of this pathway: Protein processing in endoplasmic reticulum - Halomonas profundus
KEGG pathway hpro04141
Class: Genetic Information Processing > Folding, sorting and degradation
